# Multi-process regulation > circadian clock system

Organism: Actinidia chinensis
Source: MapMan bin assignment (PLAZA 5.0)

Multi-process regulation > circadian clock system > core oscillator protein (LHY/CCA1) (2):
- Actinidia01529
- Actinidia28507

Multi-process regulation > circadian clock system > transcriptional CCA1 coregulator (CSU4) (1):
Actinidia08864

Multi-process regulation > circadian clock system > evening oscillator protein (TOC1) (3):
Actinidia19020, Actinidia35011, Actinidia37611

Multi-process regulation > circadian clock system > time-of-day-dependent expressed repressor (PRR) (7):
Actinidia07097, Actinidia13842, Actinidia18680, Actinidia28083, Actinidia28283, Actinidia37280, Actinidia38235

Multi-process regulation > circadian clock system > morning element regulation (8):
- Actinidia04478
- Actinidia08442
- Actinidia40086
- Actinidia37704
- Actinidia08443
- Actinidia05888
- Actinidia05464
- Actinidia19539

Multi-process regulation > circadian clock system > evening element regulation (23):
Actinidia39671, Actinidia09014, Actinidia11232, Actinidia38469, Actinidia30297, Actinidia26031, Actinidia08583, Actinidia29699, Actinidia00263, Actinidia14697, Actinidia19721, Actinidia13936, Actinidia38978, Actinidia01208, Actinidia06255, Actinidia23991, Actinidia18201, Actinidia10063, Actinidia19458, Actinidia20154, Actinidia32182, Actinidia34159, Actinidia39127

Multi-process regulation > circadian clock system > circadian clock regulator (TIC) (4):
- Actinidia08503
- Actinidia36978
- Actinidia40180
- Actinidia23483

Multi-process regulation > circadian clock system > circadian clock regulator (FIO1) (1):
Actinidia00608

Multi-process regulation > circadian clock system > light-dependent circadian clock regulator (XCT) (2):
- Actinidia00596
- Actinidia20485

Identifier: 27.1
Parent bin: Multi-process regulation
Child terms with annotated genes: Multi-process regulation > circadian clock system > core oscillator protein (LHY/CCA1) (2); Multi-process regulation > circadian clock system > transcriptional CCA1 coregulator (CSU4) (1); Multi-process regulation > circadian clock system > evening oscillator protein (TOC1) (3); Multi-process regulation > circadian clock system > time-of-day-dependent expressed repressor (PRR) (7); Multi-process regulation > circadian clock system > morning element regulation (8); Multi-process regulation > circadian clock system > evening element regulation (23); Multi-process regulation > circadian clock system > circadian clock regulator (TIC) (4); Multi-process regulation > circadian clock system > circadian clock regulator (FIO1) (1); Multi-process regulation > circadian clock system > light-dependent circadian clock regulator (XCT) (2)
